L-threonine degradation via propanoate pathway in Compostibacillus humi

Class: Amino-acid degradation. Proteins placed by automatic annotation (unreviewed entries).

Sub-pathway: propanoate from L-threonine
Step 1 of 4: threonine ammonia-lyase (EC 4.3.1.19). Genes: GCM10010978_07190 (A0A8J2ZQQ5)
  L-threonine = 2-oxobutanoate + NH4(+) [RHEA:22108]
